L-leucine biosynthesis in Trichococcus pasteurii

Class: Amino-acid biosynthesis. Proteins placed by automatic annotation (unreviewed entries).

Sub-pathway: L-leucine from 3-methyl-2-oxobutanoate
Step 1 of 4: 2-isopropylmalate synthase (EC 2.3.3.13). Genes: leuA (TPAS_1238, A0A1W1IF77)
  3-methyl-2-oxobutanoate + acetyl-CoA + H2O = (2S)-2-isopropylmalate + CoA + H(+) [RHEA:21524]
Step 2 of 4: 3-isopropylmalate dehydratase (EC 4.2.1.33). Genes: leuD (TPAS_1241, A0A1W1IEX7), leuC (TPAS_1240, A0A1W1IFL3)
  (2R,3S)-3-isopropylmalate = (2S)-2-isopropylmalate [RHEA:32287]
Step 3 of 4: 3-isopropylmalate dehydrogenase (EC 1.1.1.85). Genes: leuB (TPAS_1239, A0A1W1IEV2)
  (2R,3S)-3-isopropylmalate + NAD(+) = 4-methyl-2-oxopentanoate + CO2 + NADH [RHEA:32271]
Step 4 of 4: branched-chain-amino-acid transaminase (EC 2.6.1.42). Genes: TPAS_1487 (A0A1W1IFL5)
  L-isoleucine + 2-oxoglutarate = (S)-3-methyl-2-oxopentanoate + L-glutamate [RHEA:24801]
  L-leucine + 2-oxoglutarate = 4-methyl-2-oxopentanoate + L-glutamate [RHEA:18321]
  L-valine + 2-oxoglutarate = 3-methyl-2-oxobutanoate + L-glutamate [RHEA:24813]
